A KEGG organism pathway
Organism: Bacillus weihaiensis (Prokaryotes > Bacteria > Bacilli > Bacillus)
Genes are placed on KEGG's reference pathway by orthology. The organism may not use every step.

[Reactions]
- 1-Acyl-sn-glycerol 3-phosphate => Phosphatidate. Phosphatidate + CoA <=> 1-Acyl-sn-glycerol 3-phosphate + Acyl-CoA (R02241, EC 2.3.1.51). Catalysed by 1-acyl-sn-glycerol-3-phosphate acyltransferase: A9C19_08015, A9C19_07385.
- Glycerol => sn-Glycerol 3-phosphate. ATP + Glycerol <=> ADP + sn-Glycerol 3-phosphate (R00847, EC 2.7.1.30). Catalysed by glycerol kinase: A9C19_18830.
- Acyl phosphate + sn-Glycerol 3-phosphate => 1-Acyl-sn-glycerol 3-phosphate. Acyl phosphate + sn-Glycerol 3-phosphate <=> 1-Acyl-sn-glycerol 3-phosphate + Orthophosphate (R12241, EC 2.3.1.275). Catalysed by acyl phosphate:glycerol-3-phosphate acyltransferase: A9C19_10235.
- 1,2-Diacyl-sn-glycerol => Phosphatidate. ATP + 1,2-Diacyl-sn-glycerol <=> ADP + Phosphatidate (R02240, EC 2.7.1.107). Catalysed by diacylglycerol kinase (ATP): A9C19_17935.
- 1,2-Diacyl-sn-glycerol => 3-D-Glucosyl-1,2-diacylglycerol. UDP-glucose + 1,2-Diacyl-sn-glycerol <=> UDP + 3-D-Glucosyl-1,2-diacylglycerol (R02689, EC 2.4.1.315). Catalysed by processive 1,2-diacylglycerol beta-glucosyltransferase: A9C19_07935.
- 3-D-Glucosyl-1,2-diacylglycerol => Diglucosyldiacylglycerol. 3-D-Glucosyl-1,2-diacylglycerol + UDP-glucose <=> Diglucosyldiacylglycerol + UDP (R04377, EC 2.4.1.315). Catalysed by processive 1,2-diacylglycerol beta-glucosyltransferase: A9C19_07935.
- Diglucosyldiacylglycerol => Glycerophosphoglycoglycerolipid. Phosphatidylglycerol + Diglucosyldiacylglycerol <=> 1,2-Diacyl-sn-glycerol + Glycerophosphoglycoglycerolipid (R05081, EC 2.7.8.20). Catalysed by lipoteichoic acid synthase: A9C19_06310.
- Digalactosyl-diacylglycerol => 1,2-Diacyl-3-beta-D-galactosyl-sn-glycerol. Digalactosyl-diacylglycerol + H2O <=> 1,2-Diacyl-3-beta-D-galactosyl-sn-glycerol + D-Galactose (R04470, EC 3.2.1.22). Catalysed by alpha-galactosidase: A9C19_16255.
- alpha-Kojibiosyldiacylglycerol => Glycerophosphoglycoglycerolipid. Phosphatidylglycerol + alpha-Kojibiosyldiacylglycerol <=> 1,2-Diacyl-sn-glycerol + Glycerophosphoglycoglycerolipid (R10849, EC 2.7.8.20). Catalysed by lipoteichoic acid synthase: A9C19_06310.
- D-Glyceraldehyde <=> D-Glycerate. D-Glyceraldehyde + NAD+ + H2O <=> D-Glycerate + NADH + H+ (R01752, EC 1.2.1.3). Catalysed by aldehyde dehydrogenase (NAD+): A9C19_02480.
- D-Glycerate => 2-Phospho-D-glycerate. D-Glycerate + ATP <=> 2-Phospho-D-glycerate + ADP (R08572, EC 2.7.1.165). Catalysed by glycerate 2-kinase: A9C19_14235.
- Acyl-[acyl-carrier protein] => Acyl phosphate. Acyl-[acyl-carrier protein] + Orthophosphate <=> Acyl phosphate + Acyl-carrier protein (R12240, EC 2.3.1.274). Catalysed by phosphate acyltransferase: A9C19_11280.

The pathway described above: Glycerolipid metabolism - Bacillus weihaiensis
KEGG pathway bwh00561
Class: Metabolism > Lipid metabolism
